23S rRNA modification in Ferruginibacter albus KIS38-8

Genome GCF_020042285.1 (Bacteroidota); 4 of 12 orthologous groups present.

- RlmH, 23S rRNA pseudoU1915 N3-methylase RlmH (COG1576; EC 2.1.1.177): K9M53_RS05725 (WP_224018666.1, 157 aa)
  pseudouridine(1915) in 23S rRNA + S-adenosyl-L-methionine = N(3)-methylpseudouridine(1915) in 23S rRNA + S-adenosyl-L-homocysteine + H(+)
- RlmL, 23S rRNA G2445 N2-methylase RlmL (COG0116; EC 2.1.1.173): K9M53_RS02395 (WP_224017646.1, 395 aa)
  guanosine(2445) in 23S rRNA + S-adenosyl-L-methionine = N(2)-methylguanosine(2445) in 23S rRNA + S-adenosyl-L-homocysteine + H(+)
- RlmN, 23S rRNA A2503 and tRNA A37 adenine C2-methylase RlmN (COG0820; EC 2.1.1.192): K9M53_RS13470 (WP_224015763.1, 347 aa)
  (1) adenosine(2503) in 23S rRNA + 2 reduced [2Fe-2S]-[ferredoxin] + 2 S-adenosyl-L-methionine = 2-methyladenosine(2503) in 23S rRNA + 5'-deoxyadenosine + L-methionine + 2 oxidized [2Fe-2S]-[ferredoxin] + S-adenosyl-L-homocysteine. (2) adenosine(37) in tRNA + 2 reduced [2Fe-2S]-[ferredoxin] + 2 S-adenosyl-L-methionine = 2-methyladenosine(37) in tRNA + 5'-deoxyadenosine + L-methionine + 2 oxidized [2Fe-2S]-[ferredoxin] + S-adenosyl-L-homocysteine
- RluA, 23S rRNA- or tRNA-specific pseudouridine synthase RluA (COG0564; EC 5.4.99.28;EC 5.4.99.29): K9M53_RS07730 (WP_224019055.1, 345 aa), K9M53_RS13485 (WP_224015770.1, 239 aa)
  uridine(32) in tRNA = pseudouridine(32) in tRNA; uridine(746) in 23S rRNA = pseudouridine(746) in 23S rRNA
Not found in this genome: RlmE (COG0293), RlmF (COG3129), RlmJ (COG2961), RlmK (COG1092), RlmM (COG2933), RlhA (COG0826), MrnC (COG1939), YhaM (COG3481)
